# Peroxisome - Pseudomonas canadensis
KEGG pathway pcaa04146
Organism: Pseudomonas canadensis (Prokaryotes > Bacteria > other Gammaproteobacteria > Pseudomonas)
Projected from a reference pathway through KEGG orthologs, so not all of it need apply to this organism.
Class: Cellular Processes > Transport and catabolism

Peroxisomes are essential organelles that play a key role in redox signalling and lipid homeostasis. They contribute to many crucial metabolic processes such as fatty acid oxidation, biosynthesis of ether lipids and free radical detoxification. The biogenesis of peroxisomes starts with the early peroxins PEX3, PEX16 and PEX19 and proceeds via several steps. The import of membrane proteins into peroxisomes needs PEX19 for recognition, targeting and insertion via docking at PEX3. Matrix proteins in the cytosol are recognized by peroxisomal targeting signals (PTS) and transported to the docking complex at the peroxisomal membrane. Peroxisomes' deficiencies lead to severe and often fatal inherited peroxisomal disorders (PD). PDs are usually classified in two groups. The first group is disorders of peroxisome biogenesis which include Zellweger syndrome, and the second group is single peroxisomal enzyme deficiencies.

## Genes
V6L78_16000: CaiB/BaiF CoA-transferase family protein [K01796; EC 5.1.99.4]
V6L78_05860: acyltransferase domain-containing protein [K00232; EC 1.3.3.6]
fadD2 (V6L78_10275): (GenBank) long-chain-fatty-acid--CoA ligase FadD2 [K01897; EC 6.2.1.3]
fadD1 (V6L78_10280): (GenBank) long-chain-fatty-acid--CoA ligase FadD1 [K01897; EC 6.2.1.3]
V6L78_17240: AMP-binding protein [K01897; EC 6.2.1.3]
V6L78_24925: AMP-binding protein [K01897; EC 6.2.1.3]
nudC (V6L78_20520): (GenBank) NAD(+) diphosphatase [K03426; EC 3.6.1.22]
V6L78_15900: NADP-dependent isocitrate dehydrogenase [K00031; EC 1.1.1.42]
icd (V6L78_15905): (GenBank) NADP-dependent isocitrate dehydrogenase [K00031; EC 1.1.1.42]
V6L78_15285: hydroxymethylglutaryl-CoA lyase [K01640; EC 4.1.3.4]
V6L78_22335: hydroxymethylglutaryl-CoA lyase [K01640; EC 4.1.3.4]
V6L78_22885: hydroxymethylglutaryl-CoA lyase [K01640; EC 4.1.3.4]
V6L78_27290: hydroxymethylglutaryl-CoA lyase [K01640; EC 4.1.3.4]
katE (V6L78_02930): (GenBank) catalase HPII [K03781; EC 1.11.1.6]
V6L78_06695: catalase [K03781; EC 1.11.1.6]
katB (V6L78_07575): (GenBank) catalase KatB [K03781; EC 1.11.1.6]
V6L78_15230: catalase family peroxidase [K03781; EC 1.11.1.6]
V6L78_10155: Fe-Mn family superoxide dismutase [K04564; EC 1.15.1.1]
V6L78_30195: superoxide dismutase [K04564; EC 1.15.1.1]
V6L78_31330: Fe-Mn family superoxide dismutase [K04564; EC 1.15.1.1]
